# GCH1
Organism: Homo sapiens

Predicted complexes listed under this subunit:
1. GCH1, DCDC2 [hu.MAP3]
2. GCH1, DNAAF4, DCDC2 [hu.MAP3]